Tricarboxylic acid cycle in Leptospira brenneri

Class: Carbohydrate metabolism. Proteins placed by automatic annotation (unreviewed entries).

Sub-pathway: (S)-malate from fumarate
Step 1 of 1: fumarate hydratase (EC 4.2.1.2). Genes: fumC (EHQ30_04145, A0A2M9Y6J5)
  (S)-malate = fumarate + H2O [RHEA:12460]

Sub-pathway: oxaloacetate from (S)-malate (quinone route)
Step 1 of 1: malate dehydrogenase (quinone) (EC 1.1.5.4). Genes: mqo (EHQ30_11025, A0A5F1ZE93)
  (S)-malate + a quinone = a quinol + oxaloacetate [RHEA:46012]

Sub-pathway: isocitrate from oxaloacetate
Step 1 of 2: citrate synthase (unknown stereospecificity) (EC 2.3.3.16); citrate (Si)-synthase (EC 2.3.3.1). Genes: EHQ30_02240 (A0A2M9XYX3), EHQ30_10880 (A0A2M9XZT6)
  oxaloacetate + acetyl-CoA + H2O = citrate + CoA + H(+) [RHEA:16845]
Step 2 of 2: aconitate hydratase (EC 4.2.1.3). Genes: EHQ30_11725 (A0A2M9XY72)
  citrate = D-threo-isocitrate [RHEA:10336]

Sub-pathway: succinate from succinyl-CoA (ligase route)
Step 1 of 1: succinate--CoA ligase (ADP-forming) (EC 6.2.1.5); succinate--CoA ligase (GDP-forming) (EC 6.2.1.4). Genes: sucD (EHQ30_17825, A0A2M9Y1T9), sucC (EHQ30_17820, A0A2M9Y286)
  succinate + ATP + CoA = succinyl-CoA + ADP + phosphate [RHEA:17661]
  GTP + succinate + CoA = succinyl-CoA + GDP + phosphate [RHEA:22120]
